L-lysine biosynthesis via DAP pathway in Flavobacterium cucumis

Class: Amino-acid biosynthesis. Proteins placed by automatic annotation (unreviewed entries).

Sub-pathway: (S)-tetrahydrodipicolinate from L-aspartate
Step 1 of 4: aspartate kinase (EC 2.7.2.4). Genes: SAMN05443547_1028 (A0A1M7ZV77)
  L-aspartate + ATP = 4-phospho-L-aspartate + ADP [RHEA:23776]
Step 1 of 4: aspartate kinase (EC 2.7.2.4); homoserine dehydrogenase (EC 1.1.1.3). Genes: SAMN05443547_1157 (A0A1M7ZW24)
  L-aspartate + ATP = 4-phospho-L-aspartate + ADP [RHEA:23776]
  L-homoserine + NAD(+) = L-aspartate 4-semialdehyde + NADH + H(+) [RHEA:15757]
  L-homoserine + NADP(+) = L-aspartate 4-semialdehyde + NADPH + H(+) [RHEA:15761]
Step 2 of 4: aspartate-semialdehyde dehydrogenase (EC 1.2.1.11). Genes: asd (SAMN05443547_1006, A0A1M7ZUX0)
  L-aspartate 4-semialdehyde + phosphate + NADP(+) = 4-phospho-L-aspartate + NADPH + H(+) [RHEA:24284]
Step 3 of 4: 4-hydroxy-tetrahydrodipicolinate synthase (EC 4.3.3.7). Genes: dapA (SAMN05443547_1272, A0A1M7ZVP2)
  L-aspartate 4-semialdehyde + pyruvate = (2S,4S)-4-hydroxy-2,3,4,5-tetrahydrodipicolinate + H2O + H(+) [RHEA:34171]
Step 4 of 4: 4-hydroxy-tetrahydrodipicolinate reductase (EC 1.17.1.8). Genes: dapB (SAMN05443547_0152, A0A1M7ZST5)
  (S)-2,3,4,5-tetrahydrodipicolinate + NADP(+) + H2O = (2S,4S)-4-hydroxy-2,3,4,5-tetrahydrodipicolinate + NADPH + H(+) [RHEA:35331]
  (S)-2,3,4,5-tetrahydrodipicolinate + NAD(+) + H2O = (2S,4S)-4-hydroxy-2,3,4,5-tetrahydrodipicolinate + NADH + H(+) [RHEA:35323]

Sub-pathway: DL-2,6-diaminopimelate from LL-2,6-diaminopimelate
Step 1 of 1: diaminopimelate epimerase (EC 5.1.1.7). Genes: dapF (SAMN05443547_0068, A0A1M7ZSD9)
  (2S,6S)-2,6-diaminopimelate = meso-2,6-diaminopimelate [RHEA:15393]

Sub-pathway: L-lysine from DL-2,6-diaminopimelate
Step 1 of 1: diaminopimelate decarboxylase (EC 4.1.1.20). Genes: lysA (SAMN05443547_1289, A0A1M7ZVV8)
  meso-2,6-diaminopimelate + H(+) = L-lysine + CO2 [RHEA:15101]
